Organism: Carica papaya
Source: MapMan bin assignment (PLAZA 5.0)

Genes assigned to this bin (1):
- Cpa.g.sc51.108

MapMan bin: Photosynthesis > photophosphorylation > chlororespiration > NADH dehydrogenase-like (NDH) complex > assembly and maintenance > assembly factor (NDF5)
Identifier: 1.1.8.1.6.7
Parent bin: Photosynthesis > photophosphorylation > chlororespiration > NADH dehydrogenase-like (NDH) complex > assembly and maintenance
